A KEGG organism pathway
Organism: Streptomyces globosus (Prokaryotes > Bacteria > Actinomycetota > Streptomyces)
The steps and any description are KEGG's general ones. This genome's genes are matched to them by orthology.

[Reactions]
* O-1-Alk-1-enyl-2-acyl-sn-glycero-3-phosphoethanolamine => 1-Alkenyl-2-acylglycerol. O-1-Alk-1-enyl-2-acyl-sn-glycero-3-phosphoethanolamine + H2O <=> 1-Alkenyl-2-acylglycerol + Ethanolamine phosphate (R07381, EC 3.1.4.3). Catalysed by phospholipase C: C0216_15940.
* Acylglycerone phosphate => O-Alkylglycerone phosphate. Acylglycerone phosphate + Long-chain alcohol <=> O-Alkylglycerone phosphate + Long-chain acid anion (R04311, EC 2.5.1.26). Catalysed by alkyldihydroxyacetonephosphate synthase: C0216_14390.

This pathway is Ether lipid metabolism - Streptomyces globosus.
KEGG pathway sgz00565
Class: Metabolism > Lipid metabolism
